A KEGG organism pathway
Organism: Paenibacillus sophorae (Prokaryotes > Bacteria > Bacilli > Paenibacillus)
The steps and any description are KEGG's general ones. This genome's genes are matched to them by orthology.

## Reaction sequence 1
(1) L-Glutamyl-tRNA(Glu) => (S)-4-Amino-5-oxopentanoate. L-Glutamyl-tRNA(Glu) + NADPH + H+ <=> (S)-4-Amino-5-oxopentanoate + tRNA(Glu) + NADP+ (R04109, EC 1.2.1.70). Catalysed by glutamyl-tRNA reductase: hemA (KP014_25030).
(2) (S)-4-Amino-5-oxopentanoate => 5-Aminolevulinate. 5-Aminolevulinate <=> (S)-4-Amino-5-oxopentanoate (R02272, EC 5.4.3.8). Catalysed by glutamate-1-semialdehyde 2,1-aminomutase: hemL (KP014_24990), KP014_06505.
(3) 5-Aminolevulinate => Porphobilinogen. 2 5-Aminolevulinate <=> Porphobilinogen + 2 H2O (R00036, EC 4.2.1.24). Catalysed by porphobilinogen synthase: hemB (KP014_24995).
(4) Porphobilinogen => Hydroxymethylbilane. 4 Porphobilinogen + H2O <=> Hydroxymethylbilane + 4 Ammonia (R00084, EC 2.5.1.61). Catalysed by hydroxymethylbilane synthase: hemC (KP014_25015).
(5) Hydroxymethylbilane => Uroporphyrinogen III. Hydroxymethylbilane <=> Uroporphyrinogen III + H2O (R03165, EC 4.2.1.75). Catalysed by uroporphyrinogen-III synthase: KP014_01325; uroporphyrinogen III methyltransferase / synthase: cobA (KP014_25010).
(6) Uroporphyrinogen III => Coproporphyrinogen III. Uroporphyrinogen III <=> Coproporphyrinogen III + 4 CO2 (R03197, EC 4.1.1.37). Catalysed by uroporphyrinogen decarboxylase: hemE (KP014_13445), KP014_08655.
(7) Coproporphyrinogen III => Coproporphyrin III. Coproporphyrinogen III + 3 Oxygen <=> Coproporphyrin III + 3 Hydrogen peroxide (R04178, EC 1.3.3.15). Catalysed by protoporphyrinogen/coproporphyrinogen III oxidase: hemG (KP014_13455).
(8) Coproporphyrin III => Fe-coproporphyrin III. Fe-coproporphyrin III + 2 H+ <=> Coproporphyrin III + Fe2+ (R11329, EC 4.99.1.9). Catalysed by protoporphyrin/coproporphyrin ferrochelatase: hemH (KP014_13450).
(9) Fe-coproporphyrin III => Heme. Fe-coproporphyrin III + 2 Hydrogen peroxide <=> Heme + 2 CO2 + 4 H2O (R11522, EC 1.3.98.5). Catalysed by hydrogen peroxide-dependent heme synthase: KP014_26040.

## Reaction sequence 2
(1) Siroheme => 12,18-Didecarboxysiroheme. Siroheme <=> 12,18-Didecarboxysiroheme + 2 CO2 (R12000, EC 4.1.1.111). Catalysed by siroheme decarboxylase: KP014_18130.
(2) 12,18-Didecarboxysiroheme <=> Fe-coproporphyrin III (R12001). Catalysed by Fe-coproporphyrin III synthase: KP014_18140.
(3) Fe-coproporphyrin III => Heme. Fe-coproporphyrin III + 2 S-Adenosyl-L-methionine <=> Heme + 2 CO2 + 2 5'-Deoxyadenosine + 2 L-Methionine (R12002, EC 1.3.98.6). Catalysed by AdoMet-dependent heme synthase: KP014_18135. Alternatively: Reaction R11522 (KP014_26040), as in step 9 of reaction sequence 1.

## Reaction sequence 3
(1) Uroporphyrinogen III => Precorrin 2. 2 S-Adenosyl-L-methionine + Uroporphyrinogen III <=> 2 S-Adenosyl-L-homocysteine + Precorrin 2 (R03194, EC 2.1.1.107). Catalysed by uroporphyrin-III C-methyltransferase: cobA (KP014_16635); uroporphyrinogen III methyltransferase / synthase: cobA.
(2) Precorrin 2 => Sirohydrochlorin. Precorrin 2 + NAD+ <=> Sirohydrochlorin + NADH + H+ (R03947, EC 1.3.1.76). Catalysed by precorrin-2 dehydrogenase: KP014_25020.
(3) Sirohydrochlorin => Cobalt-sirohydrochlorin. Sirohydrochlorin + Cobalt ion <=> Cobalt-sirohydrochlorin + 2 H+ (R05807, EC 4.99.1.3). Catalysed by sirohydrochlorin cobaltochelatase: KP014_06950, KP014_12650.
(4) Cobalt-sirohydrochlorin => Cobalt-factor III. Cobalt-sirohydrochlorin + S-Adenosyl-L-methionine <=> Cobalt-factor III + S-Adenosyl-L-homocysteine (R05808, EC 2.1.1.151). Catalysed by precorrin-2/cobalt-factor-2 C20-methyltransferase: cobI (KP014_12675).
(5) Cobalt-factor III => Cobalt-precorrin 4. S-Adenosyl-L-methionine + Cobalt-factor III + Reduced acceptor <=> S-Adenosyl-L-homocysteine + Cobalt-precorrin 4 + Acceptor (R11580, EC 2.1.1.272). Catalysed by cobalt-factor III methyltransferase: cobJ (KP014_12645).
(6) Cobalt-precorrin 4 => Cobalt-precorrin 5A. Cobalt-precorrin 4 + S-Adenosyl-L-methionine <=> Cobalt-precorrin 5A + S-Adenosyl-L-homocysteine (R05810, EC 2.1.1.271). Catalysed by precorrin-4/cobalt-precorrin-4 C11-methyltransferase: cobM (KP014_12680).
(7) Cobalt-precorrin 5A => Cobalt-precorrin 5B. Cobalt-precorrin 5A + H2O <=> Cobalt-precorrin 5B + Acetaldehyde (R07772, EC 3.7.1.12). Catalysed by cobalt-precorrin 5A hydrolase: KP014_12685.
(8) Cobalt-precorrin 5B => Cobalt-precorrin 6. Cobalt-precorrin 5B + S-Adenosyl-L-methionine <=> Cobalt-precorrin 6 + S-Adenosyl-L-homocysteine (R07773, EC 2.1.1.195). Catalysed by cobalt-precorrin-5B (C1)-methyltransferase: KP014_12665.
(9) Cobalt-precorrin 6 => Cobalt-dihydro-precorrin 6. Cobalt-precorrin 6 + NADH + H+ <=> Cobalt-dihydro-precorrin 6 + NAD+ (R05812, EC 1.3.1.106). Catalysed by precorrin-6A/cobalt-precorrin-6A reductase: cobK (KP014_12655).
(10) Cobalt-dihydro-precorrin 6 => Cobalt-precorrin 7. Cobalt-dihydro-precorrin 6 + S-Adenosyl-L-methionine <=> Cobalt-precorrin 7 + S-Adenosyl-L-homocysteine + CO2 (R07774, EC 2.1.1.196). Catalysed by precorrin-6B C5,15-methyltransferase / cobalt-precorrin-6B C5,C15-methyltransferase: KP014_12670.
(11) Cobalt-precorrin 7 => Cobalt-precorrin 8. Cobalt-precorrin 7 + S-Adenosyl-L-methionine <=> Cobalt-precorrin 8 + S-Adenosyl-L-homocysteine (R07775, EC 2.1.1.289). Catalysed by precorrin-6B C5,15-methyltransferase / cobalt-precorrin-6B C5,C15-methyltransferase: KP014_12670.
(12) Cobalt-precorrin 8 <=> Cobyrinate (R05814, EC 5.4.99.60). Catalysed by precorrin-8X/cobalt-precorrin-8 methylmutase: KP014_12660.
(13) Cobyrinate => Cob(II)yrinate a,c diamide. Cobyrinate + 2 L-Glutamine + 2 ATP + 2 H2O <=> Cob(II)yrinate a,c diamide + 2 L-Glutamate + 2 ADP + 2 Orthophosphate (R05815, EC 6.3.5.11). Catalysed by cobyrinic acid a,c-diamide synthase: KP014_12690.

## Reaction sequence 4 (genes listed for only part of it)
(1) L-Glutamate => L-Glutamyl-tRNA(Glu). tRNA(Glu) + L-Glutamate + ATP <=> L-Glutamyl-tRNA(Glu) + Diphosphate + AMP (R05578, EC 6.1.1.17). Catalysed by glutamyl-tRNA synthetase: gluQRS (KP014_16830).
(2) L-Glutamyl-tRNA(Glu) => (S)-4-Amino-5-oxopentanoate. Reaction R04109 (hemA), as in step 1 of reaction sequence 1.
(3) (S)-4-Amino-5-oxopentanoate => 5-Aminolevulinate. Reaction R02272 (hemL, KP014_06505), as in step 2 of reaction sequence 1.
(4) 5-Aminolevulinate => Porphobilinogen. Reaction R00036 (hemB), as in step 3 of reaction sequence 1.
(5) Porphobilinogen => Hydroxymethylbilane. Reaction R00084 (hemC), as in step 4 of reaction sequence 1.
(6) Hydroxymethylbilane => Uroporphyrinogen III. Reaction R03165 (KP014_01325, cobA), as in step 5 of reaction sequence 1.
(7) Uroporphyrinogen III => Coproporphyrinogen III. Reaction R03197 (hemE, KP014_08655), as in step 6 of reaction sequence 1.
(8) Coproporphyrinogen III => Protoporphyrinogen IX. Reaction R03220 or R06895. No gene is listed for this step.
(9) Protoporphyrinogen IX => Protoporphyrin. Protoporphyrinogen IX + 3 Oxygen <=> Protoporphyrin + 3 Hydrogen peroxide (R03222, EC 1.3.3.4). Catalysed by protoporphyrinogen/coproporphyrinogen III oxidase: hemG. Alternatively: Protoporphyrinogen IX + 3 Quinone <=> Protoporphyrin + 3 Hydroquinone (R09489, EC 1.3.5.3). Catalysed by menaquinone-dependent protoporphyrinogen oxidase: KP014_18770.
(10) Protoporphyrin => Heme. Protoporphyrin + Fe2+ <=> Heme + 2 H+ (R00310, EC 4.98.1.1). Catalysed by protoporphyrin/coproporphyrin ferrochelatase: hemH.

## Reaction sequence 5 (genes listed for only part of it)
(1) Cob(II)yrinate a,c diamide => Adenosyl cobyrinate a,c diamide. 2 ATP + 2 Cob(II)yrinate a,c diamide + [Reduced NADPH---hemoprotein reductase] <=> 2 Triphosphate + 2 Adenosyl cobyrinate a,c diamide + [Oxidized NADPH---hemoprotein reductase] (R12184, EC 2.5.1.17). Catalysed by cob(I)alamin adenosyltransferase: KP014_11830; cob(I)alamin adenosyltransferase: cobO (KP014_12695).
(2) Adenosyl cobyrinate a,c diamide => Adenosyl cobyrinate hexaamide. Adenosyl cobyrinate a,c diamide + 4 L-Glutamine + 4 ATP + 4 H2O <=> Adenosyl cobyrinate hexaamide + 4 L-Glutamate + 4 Orthophosphate + 4 ADP (R05225, EC 6.3.5.10). Catalysed by adenosylcobyric acid synthase: KP014_12725.
(3) Adenosyl cobyrinate hexaamide => Adenosyl cobinamide. ATP + Adenosyl cobyrinate hexaamide + (R)-1-Aminopropan-2-ol <=> ADP + Orthophosphate + Adenosyl cobinamide (R07302, EC 6.3.1.10). Catalysed by adenosylcobinamide-phosphate synthase: cbiB (KP014_12705).
(4) Adenosyl cobinamide => Adenosyl cobinamide phosphate. Adenosyl cobinamide + ATP <=> Adenosyl cobinamide phosphate + ADP (R05221, EC 2.7.1.156). Catalysed by adenosylcobinamide kinase / adenosylcobinamide-phosphate guanylyltransferase: cobU (KP014_12700). Alternatively: Adenosyl cobinamide + GTP <=> Adenosyl cobinamide phosphate + GDP (R06558, EC 2.7.1.156). Catalysed by adenosylcobinamide kinase / adenosylcobinamide-phosphate guanylyltransferase: cobU.
* Alternative to steps 3-4: Adenosyl cobyrinate hexaamide => Adenosyl cobinamide phosphate. Adenosyl cobyrinate hexaamide + D-1-Aminopropan-2-ol O-phosphate + ATP <=> Adenosyl cobinamide phosphate + ADP + Orthophosphate (R06529, EC 6.3.1.10). Catalysed by adenosylcobinamide-phosphate synthase: cbiB.
(5) Adenosyl cobinamide phosphate => Adenosine-GDP-cobinamide. Adenosyl cobinamide phosphate + GTP <=> Adenosine-GDP-cobinamide + Diphosphate (R05222, EC 2.7.7.62). Catalysed by adenosylcobinamide kinase / adenosylcobinamide-phosphate guanylyltransferase: cobU.
(6) New starting compound: Dimethylbenzimidazole => N1-(5-Phospho-alpha-D-ribosyl)-5,6-dimethylbenzimidazole. Nicotinate D-ribonucleotide + Dimethylbenzimidazole <=> Nicotinate + N1-(5-Phospho-alpha-D-ribosyl)-5,6-dimethylbenzimidazole + H+ (R04148, EC 2.4.2.21). Catalysed by nicotinate-nucleotide--dimethylbenzimidazole phosphoribosyltransferase: cobT (KP014_12640).
(7) N1-(5-Phospho-alpha-D-ribosyl)-5,6-dimethylbenzimidazole => alpha-Ribazole. Reaction R04594. No gene is listed for this step.
(8) Adenosine-GDP-cobinamide + alpha-Ribazole => Cobamide coenzyme. Cobamide coenzyme + GMP <=> Adenosine-GDP-cobinamide + alpha-Ribazole (R05223, EC 2.7.8.26). Catalysed by adenosylcobinamide-GDP ribazoletransferase: cobS (KP014_12710).

## Reaction sequence 6 (genes listed for only part of it)
(1) Uroporphyrinogen III => Precorrin 2. Reaction R03194 (cobA), as in step 1 of reaction sequence 3.
(2) Precorrin 2 => Precorrin 3A. S-Adenosyl-L-methionine + Precorrin 2 <=> S-Adenosyl-L-homocysteine + Precorrin 3A + H+ (R03948, EC 2.1.1.130). Catalysed by precorrin-2/cobalt-factor-2 C20-methyltransferase: cobI.
(3) Precorrin 3A => Precorrin 3B. Reaction R05217. No gene is listed for this step.
(4) Precorrin 3B => Precorrin 4. Reaction R05180. No gene is listed for this step.
(5) Precorrin 4 => Precorrin 5. S-Adenosyl-L-methionine + Precorrin 4 <=> S-Adenosyl-L-homocysteine + Precorrin 5 (R05181, EC 2.1.1.133). Catalysed by precorrin-4/cobalt-precorrin-4 C11-methyltransferase: cobM.
(6) Precorrin 5 => Precorrin 6X. Reaction R05219. No gene is listed for this step.
(7) Precorrin 6X => Precorrin 6Y. Precorrin 6Y + NADP+ <=> Precorrin 6X + NADPH + H+ (R05150, EC 1.3.1.54). Catalysed by precorrin-6A/cobalt-precorrin-6A reductase: cobK.
(8) Precorrin 6Y => Precorrin 8X. 2 S-Adenosyl-L-methionine + Precorrin 6Y <=> 2 S-Adenosyl-L-homocysteine + Precorrin 8X + CO2 (R05149, EC 2.1.1.132). Catalysed by precorrin-6B C5,15-methyltransferase / cobalt-precorrin-6B C5,C15-methyltransferase: KP014_12670.
(9) Precorrin 8X <=> Hydrogenobyrinate (R05177, EC 5.4.99.61). Catalysed by precorrin-8X/cobalt-precorrin-8 methylmutase: KP014_12660.
(10) Hydrogenobyrinate => Hydrogenobyrinate a,c diamide. Hydrogenobyrinate + 2 L-Glutamine + 2 ATP + 2 H2O <=> Hydrogenobyrinate a,c diamide + 2 Orthophosphate + 2 L-Glutamate + 2 ADP (R05224, EC 6.3.5.9). Catalysed by cobyrinic acid a,c-diamide synthase: KP014_12690.
(11) Hydrogenobyrinate a,c diamide => Cob(II)yrinate a,c diamide. Reaction R05227. No gene is listed for this step.

## Further reactions
* Cob(I)yrinate a,c diamide => Adenosyl cobyrinate a,c diamide. Cob(I)yrinate a,c diamide + ATP <=> Adenosyl cobyrinate a,c diamide + Triphosphate (R05220, EC 2.5.1.17). Catalysed by cob(I)alamin adenosyltransferase: KP014_11830; cob(I)alamin adenosyltransferase: cobO.
* Uroporphyrinogen I => Coproporphyrinogen I. Uroporphyrinogen I <=> Coproporphyrinogen I + 4 CO2 (R04972, EC 4.1.1.37). Catalysed by uroporphyrinogen decarboxylase: hemE, KP014_08655.
* Heme => Heme O. Heme + H2O + trans,trans-Farnesyl diphosphate <=> Heme O + Diphosphate (R07411, EC 2.5.1.141). Catalysed by heme o synthase: cyoE (KP014_26325).
* Heme O => Heme A. Heme O + H2O + 2 Acceptor <=> Heme A + 2 Reduced acceptor (R07412, EC 1.17.99.9). Catalysed by heme a synthase: KP014_26265.
* Heme => 5-Oxo-delta-bilirubin + Fe2+. Heme + 5 Reduced acceptor + 4 Oxygen <=> 5-Oxo-delta-bilirubin + Fe2+ + Formaldehyde + 5 Acceptor + 4 H2O (R10468, EC 1.14.99.48). Catalysed by heme oxygenase (staphylobilin-producing): KP014_01355.
* Cob(I)alamin => Cobamide coenzyme. ATP + Cob(I)alamin <=> Triphosphate + Cobamide coenzyme (R01492, EC 2.5.1.17). Catalysed by cob(I)alamin adenosyltransferase: KP014_11830; cob(I)alamin adenosyltransferase: cobO.
* L-Threonine O-3-phosphate => D-1-Aminopropan-2-ol O-phosphate. L-Threonine O-3-phosphate <=> D-1-Aminopropan-2-ol O-phosphate + CO2 (R06530, EC 4.1.1.81). Catalysed by threonine-phosphate decarboxylase: cobD (KP014_12715).
* Cobinamide => Adenosyl cobinamide. ATP + Cobinamide <=> Triphosphate + Adenosyl cobinamide (R07268, EC 2.5.1.17). Catalysed by cob(I)alamin adenosyltransferase: KP014_11830; cob(I)alamin adenosyltransferase: cobO.

Name of this pathway: Porphyrin metabolism - Paenibacillus sophorae
KEGG pathway psop00860
Class: Metabolism > Metabolism of cofactors and vitamins

Porphyrins are a group of chemical compounds with the backbone ring structure consisting of four linked pyrrole units. Metal complexes of porphyrins, as well as those of corrinoids with the one-carbon shorter ring structure, play important biological roles. They include iron-containing heme, magnesium-containing chlorophyll, nickel-containing coenzyme F430 and cobalt-containing cobamide (such as vitamin B12 coenzyme) as shown in this map.

## Modules complete in this genome
* Heme biosynthesis, archaea, siroheme => heme (M00847)
* Heme biosynthesis, bacteria, glutamyl-tRNA => coproporphyrin III => heme (M00926)
